# RNA processing > mRNA sequestration > mRNA endoribonuclease (G3BP)

Organism: Brachypodium distachyon
Source: MapMan bin assignment (PLAZA 5.0)

Genes assigned to this bin (6):
- LOC100840697 (ras GTPase-activating protein-binding protein 1)
- LOC100844531 (putative G3BP-like protein)
- LOC100845318 (ras GTPase-activating protein-binding protein 1)
- LOC100824546 (putative G3BP-like protein)
- LOC100835597 (uncharacterized LOC100835597)
- LOC100842774 (ras GTPase-activating protein-binding protein 1)

Identifier: 16.8.1
Parent bin: RNA processing > mRNA sequestration
